MapMan bin: Protein biosynthesis > ribosome biogenesis > small ribosomal subunit (SSU) > SSU proteome > component uS10
Species: Zea mays
Database: MapMan bin assignment (MapMan store resource 537)
Identifier: 17.1.3.1.14
Parent bin: Protein biosynthesis > ribosome biogenesis > small ribosomal subunit (SSU) > SSU proteome

Genes assigned to this bin (2):
- LOC100194044 (40S ribosomal protein S20)
- LOC103633583 (40S ribosomal protein S20-2)
